# Lipid metabolism > lipid degradation > fatty acid degradation > core beta-oxidation > multifunctional enzyme (MFP)

Organism: Tarenaya hassleriana
Source: MapMan bin assignment (PLAZA 5.0)

Genes assigned to this bin (3):
- THA.LOC104814713
- THA.LOC104818910
- THA.LOC104802693

Identifier: 5.7.3.2.2
Parent bin: Lipid metabolism > lipid degradation > fatty acid degradation > core beta-oxidation
